# Homologous recombination - Kangiella geojedonensis
KEGG pathway kge03440
Organism: Kangiella geojedonensis (Prokaryotes > Bacteria > other Gammaproteobacteria > Kangiella)
The steps and any description are KEGG's general ones. This genome's genes are matched to them by orthology.
Class: Genetic Information Processing > Replication and repair

Homologous recombination (HR) is essential for the accurate repair of DNA double-strand breaks (DSBs), potentially lethal lesions. HR takes place in the late S-G2 phase of the cell cycle and involves the generation of a single-stranded region of DNA, followed by strand invasion, formation of a Holliday junction, DNA synthesis using the intact strand as a template, branch migration and resolution. It is investigated that RecA/Rad51 family proteins play a central role. The breast cancer susceptibility protein Brca2 and the RecQ helicase BLM (Bloom syndrome mutated) are tumor suppressors that maintain genome integrity, at least in part, through HR.

## Genes
- TQ33_1485: Single-stranded-DNA-specific exonuclease RecJ [K07462; EC 3.1.-.-]
- TQ33_0467: single-stranded DNA-binding protein [K03111]
- TQ33_0003: DNA replication and repair protein RecF [K03629]
- TQ33_1624: DNA repair protein RecO [K03584]
- TQ33_1274: recombinase RecR [K06187]
- TQ33_1160: Protein RecA [K03553]
- TQ33_0100: DNA polymerase I [K02335; EC 2.7.7.7]
- TQ33_1553: Holliday junction ATP-dependent DNA helicase RuvA [K03550]
- TQ33_1539: Holliday junction DNA helicase RuvB [K03551; EC 5.6.2.4]
- TQ33_1554: Holliday junction resolvase [K01159; EC 3.1.21.10]
- TQ33_0151: ATP-dependent DNA helicase RecG [K03655; EC 5.6.2.4]
- TQ33_1577: DNA polymerase III subunit alpha [K02337; EC 2.7.7.7]
- TQ33_0002: DNA polymerase III subunit beta [K02338; EC 2.7.7.7]
- TQ33_1276: DNA polymerase III, subunits gamma and tau [K02343; EC 2.7.7.7]
- TQ33_2034: DNA polymerase III, delta subunit [K02340; EC 2.7.7.7]
- TQ33_1054: DNA-directed DNA polymerase [K02341; EC 2.7.7.7]
- TQ33_0611: DNA polymerase III subunit epsilon [K02342; EC 2.7.7.7]
- TQ33_1509: DNA polymerase III chi subunit HolC [K02339; EC 2.7.7.7]
- TQ33_0342: Primosomal protein N [K04066; EC 5.6.2.4]
